MapMan bin: RNA processing > pre-mRNA splicing > U1/U2/U4/U5-associated Sm accessory ribonucleoprotein complex > component Sm-D1
Species: Fragaria vesca
Database: MapMan bin assignment (PLAZA 5.0)
Identifier: 16.2.2.2
Parent bin: RNA processing > pre-mRNA splicing > U1/U2/U4/U5-associated Sm accessory ribonucleoprotein complex

Genes assigned to this bin (1):
- FvH4_2g23760
